Organism: Candidatus Aminicenantes bacterium, genome GCA_020344415.1 (Other_Bacteria); 7 of 10 orthologous groups of one pathway present.

- ThrA, Homoserine dehydrogenase (COG0460; EC 1.1.1.3): JSV96_03870 (UCC40592.1, 342 aa), JSV96_06120 (UCC41006.1, 349 aa)
  (1) L-homoserine + NAD(+) = L-aspartate 4-semialdehyde + NADH + H(+). (2) L-homoserine + NADP(+) = L-aspartate 4-semialdehyde + NADPH + H(+)
- MET2, Homoserine O-acetyltransferase (COG2021; EC 2.3.1.31): JSV96_01810 (UCC40216.1, 395 aa)
  L-homoserine + acetyl-CoA = O-acetyl-L-homoserine + CoA
- MET17, O-acetylhomoserine sulfhydrylase (COG2873; EC 2.5.1.49): JSV96_01805 (UCC40215.1, 427 aa), JSV96_06095 (UCC41001.1, 468 aa)
  O-acetyl-L-homoserine + methanethiol = L-methionine + acetate + H(+)
- MetE, Methionine synthase II (cobalamin-independent) (COG0620; EC 2.1.1.14): JSV96_12100 (UCC38563.1, 346 aa)
  5-methyltetrahydropteroyltri-L-glutamate + L-homocysteine = tetrahydropteroyltri-L-glutamate + L-methionine
- MetH1, Methionine synthase I (cobalamin-dependent), methyltransferase domain (COG0646; EC 2.1.1.13): JSV96_09280 (UCC41583.1, 75 aa), JSV96_12140 (UCC41823.1, 294 aa)
  (6S)-5-methyl-5,6,7,8-tetrahydrofolate + L-homocysteine = (6S)-5,6,7,8-tetrahydrofolate + L-methionine
- MetH2, Methionine synthase I, cobalamin-binding domain (COG1410; EC 2.1.1.13): JSV96_04430 (UCC40698.1, 263 aa)
  (6S)-5-methyl-5,6,7,8-tetrahydrofolate + L-homocysteine = (6S)-5,6,7,8-tetrahydrofolate + L-methionine
- MetK, S-adenosylmethionine synthetase (COG0192; EC 2.5.1.6): JSV96_07770 (UCC41310.1, 388 aa)
  L-methionine + ATP + H2O = S-adenosyl-L-methionine + phosphate + diphosphate
Not found in this genome: MetA (COG1897), MetC (COG0626), MetK2 (COG1812)

Pathway or system: Methionine biosynthesis.
